# Vesicle trafficking > Golgi-ER retrograde trafficking > protein cargo receptor activities > cargo receptor (ERV-B)

Organism: Acer truncatum
Source: MapMan bin assignment (PLAZA 5.0)

Genes assigned to this bin (1):
- Atru.chr8.946

Identifier: 22.2.2.2
Parent bin: Vesicle trafficking > Golgi-ER retrograde trafficking > protein cargo receptor activities
